Pathway: C5-Branched dibasic acid metabolism - Rhodoferax mekongensis
KEGG pathway rmk00660
Organism: Rhodoferax mekongensis (Prokaryotes > Bacteria > Betaproteobacteria > Rhodoferax)
The steps and any description are KEGG's general ones. This genome's genes are matched to them by orthology.
Class: Metabolism > Carbohydrate metabolism

[Isoleucine biosynthesis, pyruvate => 2-oxobutanoate (module M00535, partly present)]
1. Pyruvate => (R)-2-Methylmalate. Reaction R07399. No gene is listed for this step.
2. (R)-2-Methylmalate <=> 2-Methylmaleate. (R)-2-Methylmalate <=> 2-Methylmaleate + H2O (R03896, EC 4.2.1.35). Catalysed by 3-isopropylmalate/(R)-2-methylmalate dehydratase large subunit: leuC (RAN89_09050); 3-isopropylmalate/(R)-2-methylmalate dehydratase small subunit: leuD (RAN89_09040).
3. 2-Methylmaleate <=> D-erythro-3-Methylmalate. 2-Methylmaleate + H2O <=> D-erythro-3-Methylmalate (R03898, EC 4.2.1.35). Catalysed by 3-isopropylmalate/(R)-2-methylmalate dehydratase large subunit: leuC; 3-isopropylmalate/(R)-2-methylmalate dehydratase small subunit: leuD.
4. D-erythro-3-Methylmalate <=> 2-Oxobutanoate. 2-Oxobutanoate + CO2 + NADH + H+ <=> D-erythro-3-Methylmalate + NAD+ (R00994, EC 1.1.1.85). Catalysed by 3-isopropylmalate dehydrogenase: leuB (RAN89_09035).

[Further reactions]
  Pyruvate => (S)-2-Acetolactate. (S)-2-Acetolactate + CO2 <=> 2 Pyruvate (R00226, EC 2.2.1.6). Catalysed by acetolactate synthase I/II/III large subunit: RAN89_10275, RAN89_13130; acetolactate synthase I/III small subunit: ilvN (RAN89_10280).
  Itaconate <=> Itaconyl-CoA. ATP + Itaconate + CoA <=> ADP + Orthophosphate + Itaconyl-CoA (R02404, EC 6.2.1.5). Catalysed by succinyl-CoA synthetase alpha subunit: sucD (RAN89_03765); succinyl-CoA synthetase beta subunit: sucC (RAN89_03760).
  Itaconyl-CoA <=> Itaconate. Succinyl-CoA + Itaconate <=> Succinate + Itaconyl-CoA (R02407, EC 2.8.3.-). Catalysed by itaconate CoA-transferase: RAN89_07905.
  (S)-2-Methylmalate <=> (3S)-Citramalyl-CoA. Succinyl-CoA + (S)-2-Methylmalate <=> Succinate + (3S)-Citramalyl-CoA (R03154, EC 2.8.3.22). Catalysed by itaconate CoA-transferase: RAN89_07905.
